Lipid metabolism > lipid degradation > triacylglycerol lipase activities > diacyl-/triacylglycerol lipase activities > lipase (ATGL)
Saccharum spontaneum, MapMan bin assignment (PLAZA 5.0)

Identifier: 5.7.1.2.4
Parent bin: Lipid metabolism > lipid degradation > triacylglycerol lipase activities > diacyl-/triacylglycerol lipase activities

Genes assigned to this bin (3):
- Sspon.06G0015130-1A
- Sspon.06G0025350-1B
- Sspon.06G0025350-2D
